MapMan bin: Secondary metabolism > phenolics > flavonoid biosynthesis > aurones > aureusidin synthase
Species: Eucalyptus grandis
Database: MapMan bin assignment (PLAZA 5.0)
Identifier: 9.2.2.8.1
Parent bin: Secondary metabolism > phenolics > flavonoid biosynthesis > aurones

Genes assigned to this bin (4):
Eucgr.L00689 LOC104428733 Eucgr.L00688 LOC104441046
